Organism: Zoysia japonica ssp. nagirizaki
Source: MapMan bin assignment (PLAZA 5.0)

Genes assigned to this bin (2):
- Zjn_sc00005.1.g05870.1.sm.mkhc
- Zjn_sc00011.1.g04360.1.sm.mkhc

MapMan bin: Cellular respiration > glycolysis > cytosolic glycolysis > triose-phosphate isomerase
Identifier: 2.1.1.3
Parent bin: Cellular respiration > glycolysis > cytosolic glycolysis
